Organism: Leptospira terpstrae serovar Hualin str. LT 11-33 = ATCC 700639. Proteins placed by automatic annotation (unreviewed entries).

Member: starch synthase (EC 2.4.1.21). Genes: glgA (LEP1GSC203_3744, N1W366)
  [(1->4)-alpha-D-glucosyl](n) + ADP-alpha-D-glucose = [(1->4)-alpha-D-glucosyl](n+1) + ADP + H(+) [RHEA:18189]

Pathway: glycogen biosynthesis (glycan biosynthesis) in Leptospira terpstrae serovar Hualin str. LT 11-33 = ATCC 700639.
